Pinene, camphor and geraniol degradation - Bacillus tropicus
KEGG pathway btro00907
Organism: Bacillus tropicus (Prokaryotes > Bacteria > Bacilli > Bacillus)
The steps and any description are KEGG's general ones. This genome's genes are matched to them by orthology.
Only part of this genome's gene assignments is listed here.
Class: Metabolism > Metabolism of terpenoids and polyketides

[Reactions]
3-Hydroxy-3-(4-methylpent-3-en-1-yl)glutaryl-CoA => 7-Methyl-3-oxo-6-octenoyl-CoA. 3-Hydroxy-3-(4-methylpent-3-en-1-yl)glutaryl-CoA <=> 7-Methyl-3-oxo-6-octenoyl-CoA + Acetate (R08090, EC 4.1.3.4). Catalysed by hydroxymethylglutaryl-CoA lyase: mvaB (FJR70_06535).
7-Methyl-3-oxo-6-octenoyl-CoA => 5-Methylhex-4-enoyl-CoA. 7-Methyl-3-oxo-6-octenoyl-CoA + CoA <=> 5-Methylhex-4-enoyl-CoA + Acetyl-CoA (R08091, EC 2.3.1.16). Catalysed by acetyl-CoA acyltransferase: FJR70_19295.
5-Methyl-3-oxo-4-hexenoyl-CoA => 3-Methylcrotonyl-CoA. 5-Methyl-3-oxo-4-hexenoyl-CoA + CoA <=> 3-Methylcrotonyl-CoA + Acetyl-CoA (R08095, EC 2.3.1.16). Catalysed by acetyl-CoA acyltransferase: FJR70_19295.
